Urea cycle in Ramlibacter lithotrophicus

Class: Nitrogen metabolism. Proteins placed by automatic annotation (unreviewed entries).

Sub-pathway: L-ornithine and urea from L-arginine
Step 1 of 1: arginase (EC 3.5.3.1). Genes: rocF (RAMLITH_20515, A0A7X6DJA6)
  L-arginine + H2O = urea + L-ornithine [RHEA:20569]
